# Protein biosynthesis > ribosome biogenesis > large ribosomal subunit (LSU) > LSU proteome > component RPL18

Organism: Tripterygium wilfordii
Source: MapMan bin assignment (PLAZA 5.0)

Genes assigned to this bin (4):
- TWI12G1014
- TWI14G1172
- TWI23G0834
- TWI59G0455

Identifier: 17.1.2.1.18
Parent bin: Protein biosynthesis > ribosome biogenesis > large ribosomal subunit (LSU) > LSU proteome
